Organism: Opisthocomus hoazin. Proteins placed by automatic annotation (unreviewed entries).

Sub-pathway: sn-glycerol 3-phosphate from glycerol
Step 1 of 1: glycerol kinase (EC 2.7.1.30). Genes: N306_07329 (A0A091VJB7)
  glycerol + ATP = sn-glycerol 3-phosphate + ADP + H(+) [RHEA:21644]

Not placed at a step:
Other members. Genes: N306_07967 (A0A091V7R5)

Pathway: glycerol degradation via glycerol kinase pathway (polyol metabolism) in Opisthocomus hoazin.
